Organism: Prunus persica
Source: PpersicaCyc enzyme list, placed on PMN pathways by enzyme name (computationally predicted pathway/genome database)

Reaction steps:
1. campesterol => campest-4-en-3β-ol (EC 5.3.3.1)
   no enzyme is linked to this step in the database
2. campest-4-en-3β-ol + NAD+ => campest-4-en-3-one + NADH + H+ (EC 1.1.1.357)
   no enzyme is linked to this step in the database
3. H+ + campest-4-en-3-one + NADPH => (5α)-campestan-3-one + NADP+ (EC 1.3.1)
   no enzyme is linked to this step in the database
4. (5α)-campestan-3-one + a reduced two electron carrier => campestanol + an oxidized electron carrier (EC 1.1)
   no enzyme is linked to this step in the database
5. H+ + campestanol + dioxygen + NADPH => 6-deoxocathasterone + H2O + NADP+ (EC 1.14.13)
   enzyme: campestanol hydroxylase, encoded by Prupe.7G021800, Prupe.7G153500, Prupe.3G193900, Prupe.3G147200, Prupe.3G295600
6. 6-deoxocathasterone + dioxygen + a reduced two electron carrier => 6-deoxoteasterone + H2O + an oxidized electron carrier (EC 1.14.99)
   enzyme: 6-deoxocathasterone hydroxylase, encoded by Prupe.2G249100
7. 6-deoxoteasterone + an oxidized electron carrier => 3-dehydro-6-deoxoteasterone + a reduced two electron carrier (EC 1.1)
   no enzyme is linked to this step in the database
8. 3-dehydro-6-deoxoteasterone + a reduced two electron carrier => 6-deoxotyphasterol + an oxidized electron carrier (EC 1.1)
   no enzyme is linked to this step in the database
9. 6-deoxotyphasterol + dioxygen + a reduced [NADPH-hemoprotein reductase] => 6-deoxocastasterone + H2O + an oxidized [NADPH-hemoprotein reductase] (EC 1.14.14)
   enzyme: 6-deoxotyphasterol C-23 hydroxylase, encoded by Prupe.3G050900, Prupe.7G162900
10. 6-deoxocastasterone + dioxygen + NADPH + H+ => 6α-hydroxy-castasterone + H2O + NADP+ (EC 1.14.13)
   no enzyme is linked to this step in the database
11. 6α-hydroxy-castasterone + NADP+ => castasterone + NADPH + H+ (EC 1.1.1)
   enzyme: castasterone synthase, encoded by Prupe.3G250000
12. 6-deoxotyphasterol + dioxygen + NADPH + H+ => 6-hydroxytyphasterol + H2O + NADP+ (EC 1.14.13)
   no enzyme is linked to this step in the database
   follows step 8
13. 6-hydroxytyphasterol + NADP+ => typhasterol + NADPH + H+ (EC 1.1.1)
   no enzyme is linked to this step in the database
14. 3-dehydro-6-deoxoteasterone + dioxygen + NADPH + H+ => 3-dehydro-6-hydroxyteasterone + H2O + NADP+ (EC 1.14.13)
   no enzyme is linked to this step in the database
   follows step 7
15. 3-dehydro-6-hydroxyteasterone + NADP+ => 3-dehydroteasterone + NADPH + H+ (EC 1.1.1)
   no enzyme is linked to this step in the database
16. 6-deoxoteasterone + dioxygen + NADPH + H+ => 6-hydroxyteasterone + H2O + NADP+ (EC 1.14.13)
   no enzyme is linked to this step in the database
   follows step 6
17. 6-hydroxyteasterone + NADP+ => teasterone + NADPH + H+ (EC 1.1.1)
   no enzyme is linked to this step in the database
18. campestanol + dioxygen + a reduced two electron carrier => (6α)-hydroxycampestanol + H2O + an oxidized electron carrier (EC 1.14.99)
   no enzyme is linked to this step in the database
   follows step 4
19. (6α)-hydroxycampestanol + an oxidized electron carrier => 6-oxocampestanol + a reduced two electron carrier
   no enzyme is linked to this step in the database
20. H+ + 6-oxocampestanol + dioxygen + NADPH => cathasterone + H2O + NADP+ (EC 1.14.13)
   enzyme: 6-oxocampestanol hydroxylase, encoded by Prupe.7G021800, Prupe.7G153500, Prupe.3G193900, Prupe.3G147200, Prupe.3G295600
21. cathasterone + dioxygen + a reduced two electron carrier => teasterone + H2O + an oxidized electron carrier (EC 1.14.99)
   enzyme: cathasterone hydroxylase, encoded by Prupe.2G249100
22. teasterone + an oxidized electron carrier => 3-dehydroteasterone + a reduced two electron carrier
   no enzyme is linked to this step in the database
   follows step 17
23. 3-dehydroteasterone + a reduced two electron carrier => typhasterol + an oxidized electron carrier
   no enzyme is linked to this step in the database
   follows step 15
24. typhasterol + dioxygen + a reduced two electron carrier => castasterone + H2O + an oxidized electron carrier (EC 1.14.99)
   enzyme: typhasterol C-23 hydroxylase, encoded by Prupe.3G050900, Prupe.7G162900
   follows step 13
25. H+ + castasterone + NADPH + dioxygen => brassinolide + NADP+ + H2O (EC 1.14.13)
   enzyme: brassinolide synthase, encoded by Prupe.3G250000
   follows step 11

Genes (9): Prupe.7G021800, Prupe.7G153500, Prupe.3G193900, Prupe.3G147200, Prupe.3G295600, Prupe.2G249100, Prupe.3G050900, Prupe.7G162900, Prupe.3G250000

This is the pathway brassinosteroid biosynthesis I

Identifier: PWY-699
Synonyms: brassinosteroid biosynthesis - early and late C-6 oxidation pathways
Pathway class: Brassinosteroid Biosynthesis
Evidence in the reference record: experimental
References: PMID 11746219, 10982435, 11268216, 9865154, 14502988, 17138693

Summary (from the reference record of this pathway):
Brassinosteroids are steroidal hormones that regulate the growth and development of plants. Brassinosteroids are C27, C28 and C29 steroids depending on their C-24 alkyl substituents. More than 50 free, naturally occurring brassinosteroids have been identified in plants, of which brassinolide (BL) is the most biologically active C28, and together with its C28 congeners, is distributed widely in the plant kingdom [PMID 15012241]. The biosynthesis pathway of brassinolide was initially elucidated using cultured Catharanthus roseus cells. Extensive metabolic studies suggested parallel-branched brassinolide pathways, namely the early and late C-6 oxidation pathways [PMID 14502988]. It has proposed that the late C-6 oxidation pathway plays a predominant role in the light, whereas the early C-6 oxidation pathway is dominant in the dark [PMID 10982435]. Recent studies suggest that there is a crosstalk between these parallel pathways, implying that they are not totally autonomous. The operation of an early C-22 oxidation branch of the brassinosteroid biosynthetic pathway has also been demonstrated (see brassinosteroid biosynthesis II) [PMID 12376657]. Thus, brassinosteroid biosynthesis pathways are highly networked. The identification of Arabidopsis mutants defective in enzymes of the various branches of the brassinosteroids biosynthesis pathway has been instrumental in the elucidation of the many steps of the biosynthesis of those compounds. Those mutants often display a dwarf phenotype. Although the current evidence indicates that both the early and late C-6 oxidation pathways are common in the plant kingdom, as seen in plants such as rice, pea and zinnia [PMID 11161013, 12223591, 12445121], it appears that in tomato and tobacco the late C-6 oxidation pathway is predominant as endogenous brassinosteroids of these species comprise only members of this branch [PMID 11551544, 10631252, 9990098]. A putative brassinosteroid receptor has been described: BRI1 [PMID 11268216]. Although many of the genes encoding brassinosteroid biosynthetic enzymes have been cloned using brassinosteroid biosynthetic mutants, with the exception of the enzymes encoded by DWF4 and DET2, few have been expressed and purified.
